Organism: Camelus dromedarius. Proteins placed by automatic annotation (unreviewed entries).

Member: L-serine-phosphatidylethanolamine phosphatidyltransferase (EC 2.7.8.29). Genes: Cadr_000030553 (A0A5N4BXL6)
  a 1,2-diacyl-sn-glycero-3-phosphoethanolamine + L-serine = a 1,2-diacyl-sn-glycero-3-phospho-L-serine + ethanolamine [RHEA:27606]
Member: L-serine-phosphatidylethanolamine phosphatidyltransferase (EC 2.7.8.29). Genes: Cadr_000030558 (A0A5N4BXM4)
  a 1,2-diacyl-sn-glycero-3-phosphoethanolamine + L-serine = a 1,2-diacyl-sn-glycero-3-phospho-L-serine + ethanolamine [RHEA:27606]
  1-octadecanoyl-2-(9Z-octadecenoyl)-sn-glycero-3-phosphoethanolamine + L-serine = 1-octadecanoyl-2-(9Z-octadecenoyl)-sn-glycero-3-phospho-L-serine + ethanolamine [RHEA:40795]
  1-(1Z-octadecenyl)-2-(4Z,7Z,10Z,13Z,16Z,19Z-docosahexaenoyl)-sn-glycero-3-phosphoethanolamine + L-serine = 1-(1Z-octadecenyl)-2-(4Z,7Z,10Z,13Z,16Z,19Z-docosahexaenoyl)-sn-glycero-3-phospho-L-serine + ethanolamine [RHEA:41496]
  1-octadecanoyl-2-(5Z,8Z,11Z,14Z)-eicosatetraenoyl-sn-glycero-3-phosphoethanolamine + L-serine = 1-octadecanoyl-2-(5Z,8Z,11Z,14Z)-eicosatetraenoyl-sn-glycero-3-phosphoserine + ethanolamine [RHEA:41500]
  1-hexadecanoyl-2-(9Z-octadecenoyl)-sn-glycero-3-phosphoethanolamine + L-serine = 1-hexadecanoyl-2-(9Z-octadecenoyl)-sn-glycero-3-phospho-L-serine + ethanolamine [RHEA:41484]
  1-octadecanoyl-2-(4Z,7Z,10Z,13Z,16Z,19Z-docosahexaenoyl)-sn-glycero-3-phosphoethanolamine + L-serine = 1-octadecanoyl-2-(4Z,7Z,10Z,13Z,16Z,19Z-docosahexaenoyl)-sn-glycero-3-phosphoserine + ethanolamine [RHEA:41492]
  1-(1Z-octadecenyl)-2-(9Z-octadecenoyl)-sn-glycero-3-phosphoethanolamine + L-serine = 1-(1Z-octadecenyl)-2-(9Z-octadecenoyl)-sn-glycero-3-phospho-L-serine + ethanolamine [RHEA:41600]
  1-hexadecanoyl-2-(4Z,7Z,10Z,13Z,16Z,19Z-docosahexaenoyl)-sn-glycero-3-phosphoethanolamine + L-serine = 1-hexadecanoyl-2-(4Z,7Z,10Z,13Z,16Z,19Z-docosahexaenoyl)-sn-glycero-3-phosphoserine + ethanolamine [RHEA:41488]
  1-(1Z-octadecenyl)-2-(5Z,8Z,11Z,14Z- eicosatetraenoyl)-sn-glycero-3-phosphoethanolamine + L-serine = 1-(1Z-octadecenyl)-2-(5Z,8Z,11Z,14Z-eicosatetraenoyl)-sn-glycero-3-phospho-L-serine + ethanolamine [RHEA:41604]
Member: L-serine-phosphatidylethanolamine phosphatidyltransferase (EC 2.7.8.29). Genes: Cadr_000030558 (A0A5N4BXP6)
  a 1,2-diacyl-sn-glycero-3-phosphoethanolamine + L-serine = a 1,2-diacyl-sn-glycero-3-phospho-L-serine + ethanolamine [RHEA:27606]
  1-octadecanoyl-2-(9Z-octadecenoyl)-sn-glycero-3-phosphoethanolamine + L-serine = 1-octadecanoyl-2-(9Z-octadecenoyl)-sn-glycero-3-phospho-L-serine + ethanolamine [RHEA:40795]
  1-(1Z-octadecenyl)-2-(9Z-octadecenoyl)-sn-glycero-3-phosphoethanolamine + L-serine = 1-(1Z-octadecenyl)-2-(9Z-octadecenoyl)-sn-glycero-3-phospho-L-serine + ethanolamine [RHEA:41600]
  1-(1Z-octadecenyl)-2-(4Z,7Z,10Z,13Z,16Z,19Z-docosahexaenoyl)-sn-glycero-3-phosphoethanolamine + L-serine = 1-(1Z-octadecenyl)-2-(4Z,7Z,10Z,13Z,16Z,19Z-docosahexaenoyl)-sn-glycero-3-phospho-L-serine + ethanolamine [RHEA:41496]
  1-hexadecanoyl-2-(9Z-octadecenoyl)-sn-glycero-3-phosphoethanolamine + L-serine = 1-hexadecanoyl-2-(9Z-octadecenoyl)-sn-glycero-3-phospho-L-serine + ethanolamine [RHEA:41484]
  1-(1Z-octadecenyl)-2-(5Z,8Z,11Z,14Z- eicosatetraenoyl)-sn-glycero-3-phosphoethanolamine + L-serine = 1-(1Z-octadecenyl)-2-(5Z,8Z,11Z,14Z-eicosatetraenoyl)-sn-glycero-3-phospho-L-serine + ethanolamine [RHEA:41604]
  1-hexadecanoyl-2-(4Z,7Z,10Z,13Z,16Z,19Z-docosahexaenoyl)-sn-glycero-3-phosphoethanolamine + L-serine = 1-hexadecanoyl-2-(4Z,7Z,10Z,13Z,16Z,19Z-docosahexaenoyl)-sn-glycero-3-phosphoserine + ethanolamine [RHEA:41488]
  1-octadecanoyl-2-(4Z,7Z,10Z,13Z,16Z,19Z-docosahexaenoyl)-sn-glycero-3-phosphoethanolamine + L-serine = 1-octadecanoyl-2-(4Z,7Z,10Z,13Z,16Z,19Z-docosahexaenoyl)-sn-glycero-3-phosphoserine + ethanolamine [RHEA:41492]
  1-octadecanoyl-2-(5Z,8Z,11Z,14Z)-eicosatetraenoyl-sn-glycero-3-phosphoethanolamine + L-serine = 1-octadecanoyl-2-(5Z,8Z,11Z,14Z)-eicosatetraenoyl-sn-glycero-3-phosphoserine + ethanolamine [RHEA:41500]
Member: L-serine-phosphatidylethanolamine phosphatidyltransferase (EC 2.7.8.29). Genes: Cadr_000030556 (A0A5N4BXK8)
  a 1,2-diacyl-sn-glycero-3-phosphoethanolamine + L-serine = a 1,2-diacyl-sn-glycero-3-phospho-L-serine + ethanolamine [RHEA:27606]
  1-octadecanoyl-2-(4Z,7Z,10Z,13Z,16Z,19Z-docosahexaenoyl)-sn-glycero-3-phosphoethanolamine + L-serine = 1-octadecanoyl-2-(4Z,7Z,10Z,13Z,16Z,19Z-docosahexaenoyl)-sn-glycero-3-phosphoserine + ethanolamine [RHEA:41492]
  1-hexadecanoyl-2-(4Z,7Z,10Z,13Z,16Z,19Z-docosahexaenoyl)-sn-glycero-3-phosphoethanolamine + L-serine = 1-hexadecanoyl-2-(4Z,7Z,10Z,13Z,16Z,19Z-docosahexaenoyl)-sn-glycero-3-phosphoserine + ethanolamine [RHEA:41488]
  1-octadecanoyl-2-(9Z-octadecenoyl)-sn-glycero-3-phosphoethanolamine + L-serine = 1-octadecanoyl-2-(9Z-octadecenoyl)-sn-glycero-3-phospho-L-serine + ethanolamine [RHEA:40795]
  1-(1Z-octadecenyl)-2-(4Z,7Z,10Z,13Z,16Z,19Z-docosahexaenoyl)-sn-glycero-3-phosphoethanolamine + L-serine = 1-(1Z-octadecenyl)-2-(4Z,7Z,10Z,13Z,16Z,19Z-docosahexaenoyl)-sn-glycero-3-phospho-L-serine + ethanolamine [RHEA:41496]
  1-(1Z-octadecenyl)-2-(5Z,8Z,11Z,14Z- eicosatetraenoyl)-sn-glycero-3-phosphoethanolamine + L-serine = 1-(1Z-octadecenyl)-2-(5Z,8Z,11Z,14Z-eicosatetraenoyl)-sn-glycero-3-phospho-L-serine + ethanolamine [RHEA:41604]
  1-(1Z-octadecenyl)-2-(9Z-octadecenoyl)-sn-glycero-3-phosphoethanolamine + L-serine = 1-(1Z-octadecenyl)-2-(9Z-octadecenoyl)-sn-glycero-3-phospho-L-serine + ethanolamine [RHEA:41600]
  1-hexadecanoyl-2-(9Z-octadecenoyl)-sn-glycero-3-phosphoethanolamine + L-serine = 1-hexadecanoyl-2-(9Z-octadecenoyl)-sn-glycero-3-phospho-L-serine + ethanolamine [RHEA:41484]
  1-octadecanoyl-2-(5Z,8Z,11Z,14Z)-eicosatetraenoyl-sn-glycero-3-phosphoethanolamine + L-serine = 1-octadecanoyl-2-(5Z,8Z,11Z,14Z)-eicosatetraenoyl-sn-glycero-3-phosphoserine + ethanolamine [RHEA:41500]
Member: L-serine-phosphatidylethanolamine phosphatidyltransferase (EC 2.7.8.29). Genes: Cadr_000030558 (A0A5N4BXL7)
  a 1,2-diacyl-sn-glycero-3-phosphoethanolamine + L-serine = a 1,2-diacyl-sn-glycero-3-phospho-L-serine + ethanolamine [RHEA:27606]
  1-(1Z-octadecenyl)-2-(4Z,7Z,10Z,13Z,16Z,19Z-docosahexaenoyl)-sn-glycero-3-phosphoethanolamine + L-serine = 1-(1Z-octadecenyl)-2-(4Z,7Z,10Z,13Z,16Z,19Z-docosahexaenoyl)-sn-glycero-3-phospho-L-serine + ethanolamine [RHEA:41496]
  1-octadecanoyl-2-(9Z-octadecenoyl)-sn-glycero-3-phosphoethanolamine + L-serine = 1-octadecanoyl-2-(9Z-octadecenoyl)-sn-glycero-3-phospho-L-serine + ethanolamine [RHEA:40795]
  1-hexadecanoyl-2-(9Z-octadecenoyl)-sn-glycero-3-phosphoethanolamine + L-serine = 1-hexadecanoyl-2-(9Z-octadecenoyl)-sn-glycero-3-phospho-L-serine + ethanolamine [RHEA:41484]
  1-(1Z-octadecenyl)-2-(9Z-octadecenoyl)-sn-glycero-3-phosphoethanolamine + L-serine = 1-(1Z-octadecenyl)-2-(9Z-octadecenoyl)-sn-glycero-3-phospho-L-serine + ethanolamine [RHEA:41600]
  1-octadecanoyl-2-(4Z,7Z,10Z,13Z,16Z,19Z-docosahexaenoyl)-sn-glycero-3-phosphoethanolamine + L-serine = 1-octadecanoyl-2-(4Z,7Z,10Z,13Z,16Z,19Z-docosahexaenoyl)-sn-glycero-3-phosphoserine + ethanolamine [RHEA:41492]
  1-(1Z-octadecenyl)-2-(5Z,8Z,11Z,14Z- eicosatetraenoyl)-sn-glycero-3-phosphoethanolamine + L-serine = 1-(1Z-octadecenyl)-2-(5Z,8Z,11Z,14Z-eicosatetraenoyl)-sn-glycero-3-phospho-L-serine + ethanolamine [RHEA:41604]
  1-hexadecanoyl-2-(4Z,7Z,10Z,13Z,16Z,19Z-docosahexaenoyl)-sn-glycero-3-phosphoethanolamine + L-serine = 1-hexadecanoyl-2-(4Z,7Z,10Z,13Z,16Z,19Z-docosahexaenoyl)-sn-glycero-3-phosphoserine + ethanolamine [RHEA:41488]
  1-octadecanoyl-2-(5Z,8Z,11Z,14Z)-eicosatetraenoyl-sn-glycero-3-phosphoethanolamine + L-serine = 1-octadecanoyl-2-(5Z,8Z,11Z,14Z)-eicosatetraenoyl-sn-glycero-3-phosphoserine + ethanolamine [RHEA:41500]
Member: L-serine-phosphatidylethanolamine phosphatidyltransferase (EC 2.7.8.29). Genes: Cadr_000030554 (A0A5N4BXK5)
  a 1,2-diacyl-sn-glycero-3-phosphoethanolamine + L-serine = a 1,2-diacyl-sn-glycero-3-phospho-L-serine + ethanolamine [RHEA:27606]
  1-(1Z-octadecenyl)-2-(4Z,7Z,10Z,13Z,16Z,19Z-docosahexaenoyl)-sn-glycero-3-phosphoethanolamine + L-serine = 1-(1Z-octadecenyl)-2-(4Z,7Z,10Z,13Z,16Z,19Z-docosahexaenoyl)-sn-glycero-3-phospho-L-serine + ethanolamine [RHEA:41496]
  1-octadecanoyl-2-(9Z-octadecenoyl)-sn-glycero-3-phosphoethanolamine + L-serine = 1-octadecanoyl-2-(9Z-octadecenoyl)-sn-glycero-3-phospho-L-serine + ethanolamine [RHEA:40795]
  1-octadecanoyl-2-(5Z,8Z,11Z,14Z)-eicosatetraenoyl-sn-glycero-3-phosphoethanolamine + L-serine = 1-octadecanoyl-2-(5Z,8Z,11Z,14Z)-eicosatetraenoyl-sn-glycero-3-phosphoserine + ethanolamine [RHEA:41500]
  1-octadecanoyl-2-(4Z,7Z,10Z,13Z,16Z,19Z-docosahexaenoyl)-sn-glycero-3-phosphoethanolamine + L-serine = 1-octadecanoyl-2-(4Z,7Z,10Z,13Z,16Z,19Z-docosahexaenoyl)-sn-glycero-3-phosphoserine + ethanolamine [RHEA:41492]
  1-hexadecanoyl-2-(4Z,7Z,10Z,13Z,16Z,19Z-docosahexaenoyl)-sn-glycero-3-phosphoethanolamine + L-serine = 1-hexadecanoyl-2-(4Z,7Z,10Z,13Z,16Z,19Z-docosahexaenoyl)-sn-glycero-3-phosphoserine + ethanolamine [RHEA:41488]
  1-hexadecanoyl-2-(9Z-octadecenoyl)-sn-glycero-3-phosphoethanolamine + L-serine = 1-hexadecanoyl-2-(9Z-octadecenoyl)-sn-glycero-3-phospho-L-serine + ethanolamine [RHEA:41484]
  1-(1Z-octadecenyl)-2-(5Z,8Z,11Z,14Z- eicosatetraenoyl)-sn-glycero-3-phosphoethanolamine + L-serine = 1-(1Z-octadecenyl)-2-(5Z,8Z,11Z,14Z-eicosatetraenoyl)-sn-glycero-3-phospho-L-serine + ethanolamine [RHEA:41604]
  1-(1Z-octadecenyl)-2-(9Z-octadecenoyl)-sn-glycero-3-phosphoethanolamine + L-serine = 1-(1Z-octadecenyl)-2-(9Z-octadecenoyl)-sn-glycero-3-phospho-L-serine + ethanolamine [RHEA:41600]
Member: L-serine-phosphatidylethanolamine phosphatidyltransferase (EC 2.7.8.29). Genes: Cadr_000030561 (A0A5N4BXG6)
  a 1,2-diacyl-sn-glycero-3-phosphoethanolamine + L-serine = a 1,2-diacyl-sn-glycero-3-phospho-L-serine + ethanolamine [RHEA:27606]
  1-(1Z-octadecenyl)-2-(4Z,7Z,10Z,13Z,16Z,19Z-docosahexaenoyl)-sn-glycero-3-phosphoethanolamine + L-serine = 1-(1Z-octadecenyl)-2-(4Z,7Z,10Z,13Z,16Z,19Z-docosahexaenoyl)-sn-glycero-3-phospho-L-serine + ethanolamine [RHEA:41496]
  1-(1Z-octadecenyl)-2-(9Z-octadecenoyl)-sn-glycero-3-phosphoethanolamine + L-serine = 1-(1Z-octadecenyl)-2-(9Z-octadecenoyl)-sn-glycero-3-phospho-L-serine + ethanolamine [RHEA:41600]
  1-(1Z-octadecenyl)-2-(5Z,8Z,11Z,14Z- eicosatetraenoyl)-sn-glycero-3-phosphoethanolamine + L-serine = 1-(1Z-octadecenyl)-2-(5Z,8Z,11Z,14Z-eicosatetraenoyl)-sn-glycero-3-phospho-L-serine + ethanolamine [RHEA:41604]
  1-octadecanoyl-2-(9Z-octadecenoyl)-sn-glycero-3-phosphoethanolamine + L-serine = 1-octadecanoyl-2-(9Z-octadecenoyl)-sn-glycero-3-phospho-L-serine + ethanolamine [RHEA:40795]
  1-hexadecanoyl-2-(4Z,7Z,10Z,13Z,16Z,19Z-docosahexaenoyl)-sn-glycero-3-phosphoethanolamine + L-serine = 1-hexadecanoyl-2-(4Z,7Z,10Z,13Z,16Z,19Z-docosahexaenoyl)-sn-glycero-3-phosphoserine + ethanolamine [RHEA:41488]
  1-octadecanoyl-2-(4Z,7Z,10Z,13Z,16Z,19Z-docosahexaenoyl)-sn-glycero-3-phosphoethanolamine + L-serine = 1-octadecanoyl-2-(4Z,7Z,10Z,13Z,16Z,19Z-docosahexaenoyl)-sn-glycero-3-phosphoserine + ethanolamine [RHEA:41492]
  1-octadecanoyl-2-(5Z,8Z,11Z,14Z)-eicosatetraenoyl-sn-glycero-3-phosphoethanolamine + L-serine = 1-octadecanoyl-2-(5Z,8Z,11Z,14Z)-eicosatetraenoyl-sn-glycero-3-phosphoserine + ethanolamine [RHEA:41500]
  1-hexadecanoyl-2-(9Z-octadecenoyl)-sn-glycero-3-phosphoethanolamine + L-serine = 1-hexadecanoyl-2-(9Z-octadecenoyl)-sn-glycero-3-phospho-L-serine + ethanolamine [RHEA:41484]
Member: L-serine-phosphatidylethanolamine phosphatidyltransferase (EC 2.7.8.29). Genes: Cadr_000022589 (A0A5N4CGR3)
  a 1,2-diacyl-sn-glycero-3-phosphoethanolamine + L-serine = a 1,2-diacyl-sn-glycero-3-phospho-L-serine + ethanolamine [RHEA:27606]
  a 1,2-diacyl-sn-glycero-3-phosphocholine + L-serine = a 1,2-diacyl-sn-glycero-3-phospho-L-serine + choline [RHEA:45088]

Pathway: phosphatidylserine biosynthesis (phospholipid metabolism) in Camelus dromedarius.
